MapMan bin: Protein biosynthesis > ribosome biogenesis > large ribosomal subunit (LSU) > LSU processome > pre-60S ribosomal subunit nuclear assembly > PES-BOP1-WDR12 (PeBoW) complex
Species: Secale cereale
Database: MapMan bin assignment (PLAZA 5.0)
Identifier: 17.1.2.2.1.10
Parent bin: Protein biosynthesis > ribosome biogenesis > large ribosomal subunit (LSU) > LSU processome > pre-60S ribosomal subunit nuclear assembly
Child terms with annotated genes: Protein biosynthesis > ribosome biogenesis > large ribosomal subunit (LSU) > LSU processome > pre-60S ribosomal subunit nuclear assembly > PES-BOP1-WDR12 (PeBoW) complex > component PES (1); Protein biosynthesis > ribosome biogenesis > large ribosomal subunit (LSU) > LSU processome > pre-60S ribosomal subunit nuclear assembly > PES-BOP1-WDR12 (PeBoW) complex > component BOP1 (3); Protein biosynthesis > ribosome biogenesis > large ribosomal subunit (LSU) > LSU processome > pre-60S ribosomal subunit nuclear assembly > PES-BOP1-WDR12 (PeBoW) complex > component WDR12 (1)

Protein biosynthesis > ribosome biogenesis > large ribosomal subunit (LSU) > LSU processome > pre-60S ribosomal subunit nuclear assembly > PES-BOP1-WDR12 (PeBoW) complex > component PES (1):
- GWHGASIY018213

Protein biosynthesis > ribosome biogenesis > large ribosomal subunit (LSU) > LSU processome > pre-60S ribosomal subunit nuclear assembly > PES-BOP1-WDR12 (PeBoW) complex > component BOP1 (3):
- GWHGASIY027917
- GWHGASIY017474
- GWHGASIY017480

Protein biosynthesis > ribosome biogenesis > large ribosomal subunit (LSU) > LSU processome > pre-60S ribosomal subunit nuclear assembly > PES-BOP1-WDR12 (PeBoW) complex > component WDR12 (1):
GWHGASIY007430
